Organism: Lactuca sativa
Source: MapMan bin assignment (PLAZA 5.0)

Genes assigned to this bin (3):
- Lsat_1_v5_gn_7_5861
- Lsat_1_v5_gn_4_121700
- Lsat_1_v5_gn_2_128600

MapMan bin: Cell cycle organisation > organelle division > mitochondrion and peroxisome division > peroxisomal fission factor (PEX11)
Identifier: 13.6.2.5
Parent bin: Cell cycle organisation > organelle division > mitochondrion and peroxisome division
